Organism: Orbilia oligospora ATCC 24927. Proteins placed by automatic annotation (unreviewed entries).

Member: tRNA carboxymethyluridine synthase (EC 2.3.1.311). Genes: AOL_s00215g620 (G1XUG2)
  uridine(34) in tRNA + acetyl-CoA + S-adenosyl-L-methionine + H2O = 5-(carboxymethyl)uridine(34) in tRNA + 5'-deoxyadenosine + L-methionine + CoA + 2 H(+) [RHEA:61020]
Other members. Genes: URM1 (AOL_s00076g322, G1X9L5), AOL_s00076g333 (G1X9M6), AOL_s00079g129 (G1XD26), AOL_s00097g140 (G1XIG3), AOL_s00188g37 (G1XQ26), AOL_s00215g528 (G1XT30), NCS2 (AOL_s00215g170, G1XTP1)

Pathway: 5-methoxycarbonylmethyl-2-thiouridine-tRNA biosynthesis (trna modification) in Orbilia oligospora ATCC 24927.
